# Protein homeostasis > ubiquitin-proteasome system > N-degron pathways > Pro/N-degron pathway > GID ubiquitination complex > N-recognin component GID4/GID10

Organism: Solanum tuberosum
Source: MapMan bin assignment (PLAZA 5.0)

Genes assigned to this bin (1):
- LOC102591166 (glucose-induced degradation protein 4 homolog)

Identifier: 19.2.1.3.1.4
Parent bin: Protein homeostasis > ubiquitin-proteasome system > N-degron pathways > Pro/N-degron pathway > GID ubiquitination complex
